Pathway: Protein export - Anabaenopsis elenkinii
KEGG pathway aee03060
Organism: Anabaenopsis elenkinii (Prokaryotes > Bacteria > Cyanobacteriota > Anabaenopsis)
Projected from a reference pathway through KEGG orthologs, so not all of it need apply to this organism.
Class: Genetic Information Processing > Folding, sorting and degradation

Genes
- secY (IM676_06415): preprotein translocase subunit SecY [K03076]
- secE (IM676_08070): preprotein translocase subunit SecE [K03073]
- secG (IM676_06325): preprotein translocase subunit SecG [K03075]
- secD (IM676_16015): protein translocase subunit SecD [K03072]
- secF (IM676_16020): protein translocase subunit SecF [K03074]
- yidC (IM676_01905): membrane protein insertase YidC [K03217]
- secA (IM676_09745): preprotein translocase subunit SecA [K03070; EC 7.4.2.8]
- ffh (IM676_11900): signal recognition particle protein [K03106; EC 3.6.5.4]
- ffs (IM676_16580): signal recognition particle sRNA small type [K01983]
- ftsY (IM676_04800): signal recognition particle-docking protein FtsY [K03110]
- IM676_03840: ArsA family ATPase [K01551; EC 7.3.2.7, 7.3.-.-]
- IM676_17600: ArsA family ATPase [K01551; EC 7.3.2.7, 7.3.-.-]
- IM676_03710: TatA/E family twin arginine-targeting protein translocase [K03116]
- IM676_08155: twin-arginine translocase TatA/TatE family subunit [K03116]
- tatC (IM676_01250): twin-arginine translocase subunit TatC [K03118]
- lepB (IM676_10285): signal peptidase I [K03100; EC 3.4.21.89]
- lepB (IM676_15615): signal peptidase I [K03100; EC 3.4.21.89]
- IM676_08895: lipoprotein signal peptidase [K03101; EC 3.4.23.36]
